Organism: Nesterenkonia alkaliphila. Proteins placed by automatic annotation (unreviewed entries).

Sub-pathway: 4-amino-2-methyl-5-diphosphomethylpyrimidine from 5-amino-1-(5-phospho-D-ribosyl)imidazole
Step 2 of 3: hydroxymethylpyrimidine kinase (EC 2.7.1.49); phosphooxymethylpyrimidine kinase (EC 2.7.4.7). Genes: thiD (GNZ21_13825, A0A7K1ULV5)
  4-amino-5-hydroxymethyl-2-methylpyrimidine + ATP = 4-amino-2-methyl-5-(phosphooxymethyl)pyrimidine + ADP + H(+) [RHEA:23096]
  4-amino-2-methyl-5-(phosphooxymethyl)pyrimidine + ATP = 4-amino-2-methyl-5-(diphosphooxymethyl)pyrimidine + ADP [RHEA:19893]

Sub-pathway: thiamine phosphate from 4-amino-2-methyl-5-diphosphomethylpyrimidine and 4-methyl-5-(2-phosphoethyl)-thiazole
Step 1 of 1: thiamine phosphate synthase (EC 2.5.1.3). Genes: thiE (GNZ21_15375, A0A7K1UML5)
  2-(2-carboxy-4-methylthiazol-5-yl)ethyl phosphate + 4-amino-2-methyl-5-(diphosphooxymethyl)pyrimidine + 2 H(+) = thiamine phosphate + CO2 + diphosphate [RHEA:47848]
  2-[(2R,5Z)-2-carboxy-4-methylthiazol-5(2H)-ylidene]ethyl phosphate + 4-amino-2-methyl-5-(diphosphooxymethyl)pyrimidine + 2 H(+) = thiamine phosphate + CO2 + diphosphate [RHEA:47844]
  4-methyl-5-(2-phosphooxyethyl)-thiazole + 4-amino-2-methyl-5-(diphosphooxymethyl)pyrimidine + H(+) = thiamine phosphate + diphosphate [RHEA:22328]

Sub-pathway: thiamine diphosphate from thiamine phosphate
Step 1 of 1: thiamine-phosphate kinase (EC 2.7.4.16). Genes: thiL (GNZ21_05255, A0A7K1UH82)
  thiamine phosphate + ATP = thiamine diphosphate + ADP [RHEA:15913]

Not placed at a step:
Member: glycine oxidase (EC 1.4.3.19). Genes: thiO (GNZ21_15470, A0A7K1UMQ4)
  glycine + O2 + H2O = glyoxylate + H2O2 + NH4(+) [RHEA:11532]
Member: thiazole synthase (EC 2.8.1.10). Genes: thiG (GNZ21_15490, A0A7K1UMQ5)
  [ThiS sulfur-carrier protein]-C-terminal-Gly-aminoethanethioate + 2-iminoacetate + 1-deoxy-D-xylulose 5-phosphate = [ThiS sulfur-carrier protein]-C-terminal Gly-Gly + 2-[(2R,5Z)-2-carboxy-4-methylthiazol-5(2H)-ylidene]ethyl phosphate + 2 H2O + H(+) [RHEA:26297]
Member: aminopyrimidine aminohydrolase (EC 3.5.99.2). Genes: tenA (GNZ21_04190, A0A7K1UGH0)
  4-amino-5-aminomethyl-2-methylpyrimidine + H2O = 4-amino-5-hydroxymethyl-2-methylpyrimidine + NH4(+) [RHEA:31799]
  thiamine + H2O = 5-(2-hydroxyethyl)-4-methylthiazole + 4-amino-5-hydroxymethyl-2-methylpyrimidine + H(+) [RHEA:17509]

Pathway: thiamine diphosphate biosynthesis (cofactor biosynthesis) in Nesterenkonia alkaliphila.
